Disease: complete androgen insensitivity syndrome
Species: Mus musculus
Database: Rat Genome Database disease ontology annotations
Description: An androgen insensitivity syndrome that is characterized by complete androgen insensitivity as the body cannot use androgens at all, having the external sex characteristics of females but no uterus.
Identifier: DOID:0080775
Synonyms: complete androgen-insensitivity syndromes
Parent terms: is a androgen insensitivity syndrome
Evidence codes: ISO sequence orthology

Genes annotated directly (1):
- Ar (androgen receptor): ISO from ClinVar PMID:25741868
